Glycolysis / Gluconeogenesis in Roseivirga seohaensis SW 152
Subsystem of EMBL GEMs Roseivirga seohaensis SW 152, a genome-scale metabolic model of Roseivirga seohaensis SW 152. It holds 13 reactions and 20 genes.
The model file names no subsystems; reactions are grouped by the subsystem or pathway that their identifiers have in BiGG, VMH, KEGG or MetaCyc, so a group may be only a fragment of its pathway.

reaction | equation | compartment | EC | gene rule | PMID
ALCD2y: Alcohol dehydrogenase (ethanol, NADP) | Ethanol + Nicotinamide adenine dinucleotide phosphate ⇌ Acetaldehyde + H+ + Nicotinamide adenine dinucleotide phosphate - reduced | cytosol | 1.1.1.1, 1.1.1.184, 1.1.1.2 | WP_062299846.1 | -
ENO: Enolase | D-Glycerate 2-phosphate ⇌ H2O + Phosphoenolpyruvate | cytosol | 4.2.1.11 | WP_053222904.1 | -
PYK: Pyruvate kinase | ADP + H+ + Phosphoenolpyruvate → ATP + Pyruvate | cytosol | 2.7.1.40 | WP_053223002.1 or WP_062300730.1 | -
HEX1: Hexokinase (D-glucose:ATP) | ATP + D-Glucose → ADP + D-Glucose 6-phosphate + H+ | cytosol | 2.7.1.2 | - | -
PGI: Glucose-6-phosphate isomerase | D-Glucose 6-phosphate ⇌ D-Fructose 6-phosphate | cytosol | 5.3.1.9 | WP_062300038.1 | -
PFK: Phosphofructokinase | ATP + D-Fructose 6-phosphate → ADP + D-Fructose 1,6-bisphosphate + H+ | cytosol | 2.7.1.11 | WP_062302551.1 or WP_062303410.1 or WP_062303642.1 | -
FBA: Fructose-bisphosphate aldolase | D-Fructose 1,6-bisphosphate ⇌ Dihydroxyacetone phosphate + Glyceraldehyde 3-phosphate | cytosol | 4.1.2.13 | WP_062303405.1 or WP_062303564.1 | -
TPI: Triose-phosphate isomerase | Dihydroxyacetone phosphate ⇌ Glyceraldehyde 3-phosphate | cytosol | 5.3.1.1 | WP_053223700.1 or WP_062301443.1 | -
GAPD: Glyceraldehyde-3-phosphate dehydrogenase | Glyceraldehyde 3-phosphate + Nicotinamide adenine dinucleotide + Phosphate ⇌ 3-Phospho-D-glyceroyl phosphate + H+ + Nicotinamide adenine dinucleotide - reduced | cytosol | 1.2.1.59 | WP_053223173.1 or WP_062303403.1 | -
PGK: Phosphoglycerate kinase | 3-Phospho-D-glycerate + ATP ⇌ 3-Phospho-D-glyceroyl phosphate + ADP | cytosol | 2.7.2.3 | WP_053223700.1 | -
FBP: Fructose-bisphosphatase | D-Fructose 1,6-bisphosphate + H2O → D-Fructose 6-phosphate + Phosphate | cytosol | 3.1.3.11 | WP_062300547.1 | -
PEPCK_re: PEPCK re | GTP + Oxaloacetate → CO2 + GDP + Phosphoenolpyruvate | cytosol | 4.1.1.32 | WP_062301787.1 | -
PGM: Phosphoglycerate mutase | D-Glycerate 2-phosphate ⇌ 3-Phospho-D-glycerate | cytosol | 5.4.2.12 | WP_053222680.1 or WP_053223033.1 or WP_062301395.1 or WP_062302178.1 | -